MapMan bin: RNA processing > organelle machinery > RNA modification > C-to-U RNA editing > PPR-type RNA editing factor activities > RNA editing factor (MEF13)
Species: Erigeron canadensis
Database: MapMan bin assignment (PLAZA 5.0)
Identifier: 16.11.3.3.4.11
Parent bin: RNA processing > organelle machinery > RNA modification > C-to-U RNA editing > PPR-type RNA editing factor activities

Genes assigned to this bin (1):
- ECA246G2547
